Organism: Thermus thermophilus HB27. Proteins placed by automatic annotation (unreviewed entries).

Member: ribonucleoside-diphosphate reductase (EC 1.17.4.1). Genes: TT_C1930 (Q72GB8)
  a 2'-deoxyribonucleoside 5'-diphosphate + [thioredoxin]-disulfide + H2O = a ribonucleoside 5'-diphosphate + [thioredoxin]-dithiol [RHEA:23252]
Other members. Genes: TT_P0161 (Q745Z4)

Pathway: DNA replication (genetic information processing) in Thermus thermophilus HB27.
